Organism: Mycobacterium lepromatosis. Proteins placed by automatic annotation (unreviewed entries).

Member: enoyl-[acyl-carrier-protein] reductase (NADH) (EC 1.3.1.9). Genes: inhA (MLPM_1806, A0A0F4EPT2)
  a 2,3-saturated acyl-CoA + NAD(+) = a (2E)-enoyl-CoA + NADH + H(+) [RHEA:18177]
  a 2,3-saturated acyl-[ACP] + NAD(+) = a (2E)-enoyl-[ACP] + NADH + H(+) [RHEA:10240]
Other members. Genes: kasA (MLPM_1655, A0A0F4EQ31), kasB (MLPM_1656, A0A0F4ER25)

Pathway: mycolic acid biosynthesis (lipid metabolism) in Mycobacterium lepromatosis.
